Regulon: orange1.1g044016m.g targets
Species: Citrus sinensis
Database: PlantRegMap
Method: promoter scan with the factor's binding motif, no further support

Genes with the motif in their promoter (1423):
orange1.1g000046m.g orange1.1g000053m.g orange1.1g000103m.g orange1.1g000114m.g orange1.1g000194m.g orange1.1g000208m.g orange1.1g000235m.g orange1.1g000237m.g orange1.1g000241m.g orange1.1g000258m.g orange1.1g000487m.g orange1.1g000570m.g orange1.1g000657m.g orange1.1g000686m.g orange1.1g000692m.g orange1.1g000719m.g orange1.1g000739m.g orange1.1g000758m.g orange1.1g000778m.g orange1.1g000789m.g orange1.1g000812m.g orange1.1g000866m.g orange1.1g000906m.g orange1.1g000918m.g orange1.1g000948m.g
orange1.1g001013m.g orange1.1g001034m.g orange1.1g001061m.g orange1.1g001111m.g orange1.1g001118m.g orange1.1g001123m.g orange1.1g001167m.g orange1.1g001264m.g orange1.1g001310m.g orange1.1g001349m.g orange1.1g001366m.g orange1.1g001374m.g orange1.1g001390m.g orange1.1g001409m.g orange1.1g001522m.g orange1.1g001572m.g orange1.1g001663m.g orange1.1g001713m.g orange1.1g001744m.g orange1.1g001778m.g orange1.1g001780m.g orange1.1g001822m.g orange1.1g001895m.g orange1.1g001927m.g orange1.1g002095m.g
orange1.1g002109m.g orange1.1g002110m.g orange1.1g002147m.g orange1.1g002204m.g orange1.1g002207m.g orange1.1g002208m.g orange1.1g002213m.g orange1.1g002259m.g orange1.1g002278m.g orange1.1g002346m.g orange1.1g002378m.g orange1.1g002387m.g orange1.1g002466m.g orange1.1g002470m.g orange1.1g002475m.g orange1.1g002512m.g orange1.1g002517m.g orange1.1g002522m.g orange1.1g002540m.g orange1.1g002551m.g orange1.1g002636m.g orange1.1g002728m.g orange1.1g002772m.g orange1.1g002782m.g orange1.1g002830m.g
orange1.1g002923m.g orange1.1g002941m.g orange1.1g002960m.g orange1.1g003041m.g orange1.1g003088m.g orange1.1g003135m.g orange1.1g003190m.g orange1.1g003203m.g orange1.1g003266m.g orange1.1g003295m.g orange1.1g003352m.g orange1.1g003355m.g orange1.1g003442m.g orange1.1g003458m.g orange1.1g003600m.g orange1.1g003612m.g orange1.1g003622m.g orange1.1g003630m.g orange1.1g003654m.g orange1.1g003674m.g orange1.1g003720m.g orange1.1g003810m.g orange1.1g004007m.g orange1.1g004089m.g orange1.1g004107m.g
orange1.1g004113m.g orange1.1g004145m.g orange1.1g004159m.g orange1.1g004245m.g orange1.1g004279m.g orange1.1g004330m.g orange1.1g004349m.g orange1.1g004410m.g orange1.1g004476m.g orange1.1g004504m.g orange1.1g004592m.g orange1.1g004600m.g orange1.1g004613m.g orange1.1g004625m.g orange1.1g004684m.g orange1.1g004839m.g orange1.1g004845m.g orange1.1g004862m.g orange1.1g004938m.g orange1.1g004959m.g orange1.1g005076m.g orange1.1g005084m.g orange1.1g005105m.g orange1.1g005131m.g orange1.1g005174m.g
orange1.1g005199m.g orange1.1g005318m.g orange1.1g005325m.g orange1.1g005381m.g orange1.1g005386m.g orange1.1g005443m.g orange1.1g005467m.g orange1.1g005499m.g orange1.1g005504m.g orange1.1g005534m.g orange1.1g005700m.g orange1.1g005706m.g orange1.1g005716m.g orange1.1g005729m.g orange1.1g005730m.g orange1.1g005861m.g orange1.1g005927m.g orange1.1g005932m.g orange1.1g005936m.g orange1.1g005963m.g orange1.1g005968m.g orange1.1g005982m.g orange1.1g005989m.g orange1.1g005990m.g orange1.1g005999m.g
orange1.1g006081m.g orange1.1g006083m.g orange1.1g006094m.g orange1.1g006162m.g orange1.1g006165m.g orange1.1g006196m.g orange1.1g006214m.g orange1.1g006224m.g orange1.1g006250m.g orange1.1g006333m.g orange1.1g006405m.g orange1.1g006486m.g orange1.1g006508m.g orange1.1g006525m.g orange1.1g006555m.g orange1.1g006630m.g orange1.1g006641m.g orange1.1g006680m.g orange1.1g006717m.g orange1.1g006789m.g orange1.1g006806m.g orange1.1g006853m.g orange1.1g006887m.g orange1.1g006891m.g orange1.1g006927m.g
orange1.1g006969m.g orange1.1g007033m.g orange1.1g007145m.g orange1.1g007155m.g orange1.1g007271m.g orange1.1g007273m.g orange1.1g007293m.g orange1.1g007321m.g orange1.1g007383m.g orange1.1g007386m.g orange1.1g007401m.g orange1.1g007411m.g orange1.1g007451m.g orange1.1g007507m.g orange1.1g007518m.g orange1.1g007587m.g orange1.1g007602m.g orange1.1g007611m.g orange1.1g007701m.g orange1.1g007703m.g orange1.1g007775m.g orange1.1g007806m.g orange1.1g007831m.g orange1.1g007852m.g orange1.1g007975m.g
orange1.1g007976m.g orange1.1g007982m.g orange1.1g008004m.g orange1.1g008129m.g orange1.1g008161m.g orange1.1g008185m.g orange1.1g008223m.g orange1.1g008340m.g orange1.1g008401m.g orange1.1g008407m.g orange1.1g008431m.g orange1.1g008466m.g orange1.1g008468m.g orange1.1g008479m.g orange1.1g008521m.g orange1.1g008580m.g orange1.1g008595m.g orange1.1g008599m.g orange1.1g008621m.g orange1.1g008630m.g orange1.1g008668m.g orange1.1g008728m.g orange1.1g008778m.g orange1.1g008789m.g orange1.1g008827m.g
orange1.1g008832m.g orange1.1g008849m.g orange1.1g008882m.g orange1.1g008895m.g orange1.1g008916m.g orange1.1g008942m.g orange1.1g008975m.g orange1.1g008981m.g orange1.1g009149m.g orange1.1g009278m.g orange1.1g009292m.g orange1.1g009366m.g orange1.1g009379m.g orange1.1g009432m.g orange1.1g009532m.g orange1.1g009571m.g orange1.1g009663m.g orange1.1g009728m.g orange1.1g009847m.g orange1.1g010051m.g orange1.1g010092m.g orange1.1g010094m.g orange1.1g010101m.g orange1.1g010121m.g orange1.1g010127m.g
orange1.1g010166m.g orange1.1g010175m.g orange1.1g010182m.g orange1.1g010185m.g orange1.1g010193m.g orange1.1g010403m.g orange1.1g010447m.g orange1.1g010456m.g orange1.1g010472m.g orange1.1g010574m.g orange1.1g010577m.g orange1.1g010589m.g orange1.1g010614m.g orange1.1g010625m.g orange1.1g010640m.g orange1.1g010855m.g orange1.1g010859m.g orange1.1g010906m.g orange1.1g010984m.g orange1.1g010995m.g orange1.1g011068m.g orange1.1g011077m.g orange1.1g011093m.g orange1.1g011112m.g orange1.1g011117m.g
orange1.1g011176m.g orange1.1g011199m.g orange1.1g011201m.g orange1.1g011258m.g orange1.1g011260m.g orange1.1g011285m.g orange1.1g011345m.g orange1.1g011362m.g orange1.1g011370m.g orange1.1g011430m.g orange1.1g011452m.g orange1.1g011458m.g orange1.1g011530m.g orange1.1g011670m.g orange1.1g011745m.g orange1.1g011766m.g orange1.1g011805m.g orange1.1g012045m.g orange1.1g012200m.g orange1.1g012239m.g orange1.1g012251m.g orange1.1g012292m.g orange1.1g012309m.g orange1.1g012363m.g orange1.1g012400m.g
orange1.1g012408m.g orange1.1g012486m.g orange1.1g012492m.g orange1.1g012511m.g orange1.1g012540m.g orange1.1g012579m.g orange1.1g012629m.g orange1.1g012686m.g orange1.1g012762m.g orange1.1g012821m.g orange1.1g012895m.g orange1.1g012940m.g orange1.1g012984m.g orange1.1g013021m.g orange1.1g013117m.g orange1.1g013180m.g orange1.1g013181m.g orange1.1g013274m.g orange1.1g013303m.g orange1.1g013334m.g orange1.1g013587m.g orange1.1g013595m.g orange1.1g013626m.g orange1.1g013640m.g orange1.1g013697m.g
orange1.1g013727m.g orange1.1g013740m.g orange1.1g013813m.g orange1.1g013833m.g orange1.1g013841m.g orange1.1g013948m.g orange1.1g013957m.g orange1.1g014066m.g orange1.1g014092m.g orange1.1g014104m.g orange1.1g014195m.g orange1.1g014276m.g orange1.1g014318m.g orange1.1g014353m.g orange1.1g014471m.g orange1.1g014482m.g orange1.1g014496m.g orange1.1g014525m.g orange1.1g014751m.g orange1.1g014869m.g orange1.1g014891m.g orange1.1g014904m.g orange1.1g014913m.g orange1.1g014928m.g orange1.1g014956m.g
orange1.1g014982m.g orange1.1g015088m.g orange1.1g015113m.g orange1.1g015131m.g orange1.1g015133m.g orange1.1g015235m.g orange1.1g015328m.g orange1.1g015416m.g orange1.1g015424m.g orange1.1g015442m.g orange1.1g015454m.g orange1.1g015456m.g orange1.1g015465m.g orange1.1g015500m.g orange1.1g015582m.g orange1.1g015627m.g orange1.1g015648m.g orange1.1g015649m.g orange1.1g015673m.g orange1.1g015761m.g orange1.1g015786m.g orange1.1g015822m.g orange1.1g015891m.g orange1.1g015980m.g orange1.1g015985m.g
orange1.1g015994m.g orange1.1g016003m.g orange1.1g016046m.g orange1.1g016069m.g orange1.1g016078m.g orange1.1g016108m.g orange1.1g016149m.g orange1.1g016157m.g orange1.1g016175m.g orange1.1g016305m.g orange1.1g016333m.g orange1.1g016347m.g orange1.1g016365m.g orange1.1g016377m.g orange1.1g016399m.g orange1.1g016410m.g orange1.1g016420m.g orange1.1g016474m.g orange1.1g016512m.g orange1.1g016516m.g orange1.1g016521m.g orange1.1g016526m.g orange1.1g016536m.g orange1.1g016574m.g orange1.1g016591m.g
orange1.1g016631m.g orange1.1g016687m.g orange1.1g016688m.g orange1.1g016704m.g orange1.1g016716m.g orange1.1g016729m.g orange1.1g016852m.g orange1.1g016893m.g orange1.1g016967m.g orange1.1g016976m.g orange1.1g017023m.g orange1.1g017143m.g orange1.1g017153m.g orange1.1g017171m.g orange1.1g017185m.g orange1.1g017318m.g orange1.1g017369m.g orange1.1g017385m.g orange1.1g017448m.g orange1.1g017474m.g orange1.1g017571m.g orange1.1g017608m.g orange1.1g017629m.g orange1.1g017636m.g orange1.1g017653m.g
orange1.1g017664m.g orange1.1g017665m.g orange1.1g017810m.g orange1.1g017822m.g orange1.1g017884m.g orange1.1g017904m.g orange1.1g017913m.g orange1.1g018021m.g orange1.1g018028m.g orange1.1g018069m.g orange1.1g018097m.g orange1.1g018146m.g orange1.1g018154m.g orange1.1g018210m.g orange1.1g018218m.g orange1.1g018282m.g orange1.1g018299m.g orange1.1g018301m.g orange1.1g018306m.g orange1.1g018414m.g orange1.1g018478m.g orange1.1g018489m.g orange1.1g018508m.g orange1.1g018539m.g orange1.1g018623m.g
orange1.1g018628m.g orange1.1g018689m.g orange1.1g018691m.g orange1.1g018747m.g orange1.1g018749m.g orange1.1g018770m.g orange1.1g018821m.g orange1.1g018851m.g orange1.1g018854m.g orange1.1g018992m.g orange1.1g019011m.g orange1.1g019043m.g orange1.1g019063m.g orange1.1g019235m.g orange1.1g019258m.g orange1.1g019335m.g orange1.1g019339m.g orange1.1g019454m.g orange1.1g019484m.g orange1.1g019533m.g orange1.1g019645m.g orange1.1g019667m.g orange1.1g019677m.g orange1.1g019720m.g orange1.1g019727m.g
orange1.1g019761m.g orange1.1g019763m.g orange1.1g019820m.g orange1.1g019829m.g orange1.1g019841m.g orange1.1g019873m.g orange1.1g019907m.g orange1.1g019964m.g orange1.1g020109m.g orange1.1g020171m.g orange1.1g020220m.g orange1.1g020231m.g orange1.1g020233m.g orange1.1g020268m.g orange1.1g020273m.g orange1.1g020275m.g orange1.1g020292m.g orange1.1g020295m.g orange1.1g020491m.g orange1.1g020632m.g orange1.1g020645m.g orange1.1g020690m.g orange1.1g020949m.g orange1.1g020962m.g orange1.1g020964m.g
orange1.1g021121m.g orange1.1g021320m.g orange1.1g021333m.g orange1.1g021359m.g orange1.1g021381m.g orange1.1g021425m.g orange1.1g021444m.g orange1.1g021471m.g orange1.1g021546m.g orange1.1g021583m.g orange1.1g021610m.g orange1.1g021654m.g orange1.1g021667m.g orange1.1g021704m.g orange1.1g021710m.g orange1.1g021820m.g orange1.1g021907m.g orange1.1g021957m.g orange1.1g022008m.g orange1.1g022029m.g orange1.1g022055m.g orange1.1g022067m.g orange1.1g022078m.g orange1.1g022095m.g orange1.1g022175m.g
orange1.1g022238m.g orange1.1g022270m.g orange1.1g022352m.g orange1.1g022369m.g orange1.1g022374m.g orange1.1g022534m.g orange1.1g022562m.g orange1.1g022600m.g orange1.1g022606m.g orange1.1g022661m.g orange1.1g022663m.g orange1.1g022711m.g orange1.1g022829m.g orange1.1g022951m.g orange1.1g022953m.g orange1.1g023080m.g orange1.1g023143m.g orange1.1g023151m.g orange1.1g023212m.g orange1.1g023271m.g orange1.1g023325m.g orange1.1g023337m.g orange1.1g023360m.g orange1.1g023393m.g orange1.1g023462m.g
orange1.1g023487m.g orange1.1g023572m.g orange1.1g023573m.g orange1.1g023598m.g orange1.1g023653m.g orange1.1g023772m.g orange1.1g023823m.g orange1.1g023902m.g orange1.1g023908m.g orange1.1g023910m.g orange1.1g023919m.g orange1.1g024064m.g orange1.1g024132m.g orange1.1g024226m.g orange1.1g024230m.g orange1.1g024389m.g orange1.1g024421m.g orange1.1g024428m.g orange1.1g024432m.g orange1.1g024490m.g orange1.1g024517m.g orange1.1g024592m.g orange1.1g024620m.g orange1.1g024656m.g orange1.1g024728m.g
orange1.1g024760m.g orange1.1g024800m.g orange1.1g024893m.g orange1.1g024906m.g orange1.1g025015m.g orange1.1g025105m.g orange1.1g025243m.g orange1.1g025311m.g orange1.1g025319m.g orange1.1g025356m.g orange1.1g025363m.g orange1.1g025401m.g orange1.1g025437m.g orange1.1g025469m.g orange1.1g025479m.g orange1.1g025542m.g orange1.1g025615m.g orange1.1g025617m.g orange1.1g025630m.g orange1.1g025631m.g orange1.1g025681m.g orange1.1g025691m.g orange1.1g025714m.g orange1.1g025814m.g orange1.1g025843m.g
orange1.1g025987m.g orange1.1g026021m.g orange1.1g026103m.g orange1.1g026111m.g orange1.1g026184m.g orange1.1g026189m.g orange1.1g026272m.g orange1.1g026335m.g orange1.1g026337m.g orange1.1g026351m.g orange1.1g026421m.g orange1.1g026517m.g orange1.1g026523m.g orange1.1g026541m.g orange1.1g026645m.g orange1.1g026687m.g orange1.1g026806m.g orange1.1g026809m.g orange1.1g026837m.g orange1.1g026841m.g orange1.1g027033m.g orange1.1g027034m.g orange1.1g027036m.g orange1.1g027044m.g orange1.1g027066m.g
orange1.1g027147m.g orange1.1g027154m.g orange1.1g027165m.g orange1.1g027224m.g orange1.1g027237m.g orange1.1g027259m.g orange1.1g027312m.g orange1.1g027358m.g orange1.1g027501m.g orange1.1g027515m.g orange1.1g027535m.g orange1.1g027552m.g orange1.1g027699m.g orange1.1g027733m.g orange1.1g027742m.g orange1.1g027937m.g orange1.1g027945m.g orange1.1g027975m.g orange1.1g028027m.g orange1.1g028051m.g orange1.1g028060m.g orange1.1g028071m.g orange1.1g028106m.g orange1.1g028110m.g orange1.1g028145m.g
orange1.1g028177m.g orange1.1g028183m.g orange1.1g028358m.g orange1.1g028364m.g orange1.1g028365m.g orange1.1g028405m.g orange1.1g028445m.g orange1.1g028509m.g orange1.1g028701m.g orange1.1g028705m.g orange1.1g028743m.g orange1.1g028829m.g orange1.1g028931m.g orange1.1g029059m.g orange1.1g029074m.g orange1.1g029076m.g orange1.1g029091m.g orange1.1g029127m.g orange1.1g029129m.g orange1.1g029174m.g orange1.1g029191m.g orange1.1g029220m.g orange1.1g029228m.g orange1.1g029264m.g orange1.1g029293m.g
orange1.1g029304m.g orange1.1g029313m.g orange1.1g029361m.g orange1.1g029444m.g orange1.1g029527m.g orange1.1g029549m.g orange1.1g029608m.g orange1.1g029644m.g orange1.1g029683m.g orange1.1g029745m.g orange1.1g029824m.g orange1.1g030077m.g orange1.1g030345m.g orange1.1g030422m.g orange1.1g030480m.g orange1.1g030501m.g orange1.1g030511m.g orange1.1g030522m.g orange1.1g030665m.g orange1.1g030689m.g orange1.1g030750m.g orange1.1g030768m.g orange1.1g030994m.g orange1.1g031070m.g orange1.1g031181m.g
orange1.1g031189m.g orange1.1g031205m.g orange1.1g031225m.g orange1.1g031226m.g orange1.1g031262m.g orange1.1g031377m.g orange1.1g031389m.g orange1.1g031407m.g orange1.1g031492m.g orange1.1g031517m.g orange1.1g031575m.g orange1.1g031588m.g orange1.1g031651m.g orange1.1g031693m.g orange1.1g031902m.g orange1.1g031980m.g orange1.1g032039m.g orange1.1g032103m.g orange1.1g032124m.g orange1.1g032147m.g orange1.1g032181m.g orange1.1g032189m.g orange1.1g032280m.g orange1.1g032326m.g orange1.1g032443m.g
orange1.1g032445m.g orange1.1g032518m.g orange1.1g032662m.g orange1.1g032694m.g orange1.1g032702m.g orange1.1g032720m.g orange1.1g032721m.g orange1.1g032814m.g orange1.1g032828m.g orange1.1g032866m.g orange1.1g032872m.g orange1.1g032881m.g orange1.1g032932m.g orange1.1g033055m.g orange1.1g033056m.g orange1.1g033089m.g orange1.1g033117m.g orange1.1g033119m.g orange1.1g033124m.g orange1.1g033189m.g orange1.1g033403m.g orange1.1g033511m.g orange1.1g033649m.g orange1.1g033663m.g orange1.1g033698m.g
orange1.1g033715m.g orange1.1g033730m.g orange1.1g033799m.g orange1.1g033872m.g orange1.1g033936m.g orange1.1g033949m.g orange1.1g033963m.g orange1.1g033980m.g orange1.1g034002m.g orange1.1g034143m.g orange1.1g034153m.g orange1.1g034185m.g orange1.1g034223m.g orange1.1g034230m.g orange1.1g034330m.g orange1.1g034387m.g orange1.1g034400m.g orange1.1g034429m.g orange1.1g034430m.g orange1.1g034445m.g orange1.1g034448m.g orange1.1g034529m.g orange1.1g034647m.g orange1.1g034694m.g orange1.1g034699m.g
orange1.1g034711m.g orange1.1g034747m.g orange1.1g034796m.g orange1.1g034808m.g orange1.1g034824m.g orange1.1g034854m.g orange1.1g034909m.g orange1.1g034932m.g orange1.1g034959m.g orange1.1g034994m.g orange1.1g035032m.g orange1.1g035077m.g orange1.1g035114m.g orange1.1g035133m.g orange1.1g035138m.g orange1.1g035163m.g orange1.1g035165m.g orange1.1g035217m.g orange1.1g035262m.g orange1.1g035291m.g orange1.1g035296m.g orange1.1g035342m.g orange1.1g035372m.g orange1.1g035443m.g orange1.1g035452m.g
orange1.1g035544m.g orange1.1g035574m.g orange1.1g035641m.g orange1.1g035656m.g orange1.1g035667m.g orange1.1g035678m.g orange1.1g035695m.g orange1.1g035702m.g orange1.1g035703m.g orange1.1g035714m.g orange1.1g035778m.g orange1.1g035779m.g orange1.1g035781m.g orange1.1g035786m.g orange1.1g035837m.g orange1.1g035854m.g orange1.1g035855m.g orange1.1g035861m.g orange1.1g035867m.g orange1.1g035883m.g orange1.1g035894m.g orange1.1g035918m.g orange1.1g036030m.g orange1.1g036031m.g orange1.1g036046m.g
orange1.1g036055m.g orange1.1g036086m.g orange1.1g036104m.g orange1.1g036114m.g orange1.1g036123m.g orange1.1g036178m.g orange1.1g036182m.g orange1.1g036219m.g orange1.1g036246m.g orange1.1g036283m.g orange1.1g036308m.g orange1.1g036341m.g orange1.1g036378m.g orange1.1g036407m.g orange1.1g036421m.g orange1.1g036462m.g orange1.1g036465m.g orange1.1g036477m.g orange1.1g036534m.g orange1.1g036554m.g orange1.1g036632m.g orange1.1g036640m.g orange1.1g036659m.g orange1.1g036666m.g orange1.1g036685m.g
orange1.1g036712m.g orange1.1g036714m.g orange1.1g036739m.g orange1.1g036745m.g orange1.1g036757m.g orange1.1g036758m.g orange1.1g036760m.g orange1.1g036782m.g orange1.1g036884m.g orange1.1g036919m.g orange1.1g036921m.g orange1.1g036934m.g orange1.1g036938m.g orange1.1g036942m.g orange1.1g036953m.g orange1.1g036954m.g orange1.1g036981m.g orange1.1g037017m.g orange1.1g037020m.g orange1.1g037068m.g orange1.1g037152m.g orange1.1g037192m.g orange1.1g037193m.g orange1.1g037206m.g orange1.1g037255m.g
orange1.1g037272m.g orange1.1g037277m.g orange1.1g037279m.g orange1.1g037290m.g orange1.1g037312m.g orange1.1g037318m.g orange1.1g037341m.g orange1.1g037367m.g orange1.1g037380m.g orange1.1g037392m.g orange1.1g037458m.g orange1.1g037470m.g orange1.1g037490m.g orange1.1g037504m.g orange1.1g037508m.g orange1.1g037575m.g orange1.1g037583m.g orange1.1g037659m.g orange1.1g037672m.g orange1.1g037673m.g orange1.1g037674m.g orange1.1g037749m.g orange1.1g037798m.g orange1.1g037836m.g orange1.1g037842m.g
orange1.1g037849m.g orange1.1g037850m.g orange1.1g037858m.g orange1.1g037871m.g orange1.1g037895m.g orange1.1g037899m.g orange1.1g037955m.g orange1.1g037990m.g orange1.1g038042m.g orange1.1g038048m.g orange1.1g038062m.g orange1.1g038071m.g orange1.1g038087m.g orange1.1g038124m.g orange1.1g038159m.g orange1.1g038172m.g orange1.1g038180m.g orange1.1g038182m.g orange1.1g038247m.g orange1.1g038258m.g orange1.1g038285m.g orange1.1g038287m.g orange1.1g038309m.g orange1.1g038316m.g orange1.1g038325m.g
orange1.1g038342m.g orange1.1g038352m.g orange1.1g038360m.g orange1.1g038362m.g orange1.1g038397m.g orange1.1g038405m.g orange1.1g038408m.g orange1.1g038433m.g orange1.1g038434m.g orange1.1g038487m.g orange1.1g038565m.g orange1.1g038576m.g orange1.1g038583m.g orange1.1g038611m.g orange1.1g038640m.g orange1.1g038643m.g orange1.1g038665m.g orange1.1g038669m.g orange1.1g038672m.g orange1.1g038678m.g orange1.1g038710m.g orange1.1g038713m.g orange1.1g038715m.g orange1.1g038730m.g orange1.1g038803m.g
orange1.1g038826m.g orange1.1g038852m.g orange1.1g038870m.g orange1.1g038895m.g orange1.1g038899m.g orange1.1g038942m.g orange1.1g038944m.g orange1.1g038956m.g orange1.1g038972m.g orange1.1g038973m.g orange1.1g038981m.g orange1.1g039013m.g orange1.1g039031m.g orange1.1g039045m.g orange1.1g039100m.g orange1.1g039104m.g orange1.1g039107m.g orange1.1g039114m.g orange1.1g039118m.g orange1.1g039143m.g orange1.1g039221m.g orange1.1g039237m.g orange1.1g039282m.g orange1.1g039379m.g orange1.1g039402m.g
orange1.1g039406m.g orange1.1g039484m.g orange1.1g039497m.g orange1.1g039498m.g orange1.1g039507m.g orange1.1g039511m.g orange1.1g039575m.g orange1.1g039577m.g orange1.1g039581m.g orange1.1g039604m.g orange1.1g039608m.g orange1.1g039627m.g orange1.1g039631m.g orange1.1g039674m.g orange1.1g039708m.g orange1.1g039776m.g orange1.1g039779m.g orange1.1g039790m.g orange1.1g039791m.g orange1.1g039925m.g orange1.1g039930m.g orange1.1g039954m.g orange1.1g039969m.g orange1.1g040000m.g orange1.1g040022m.g
orange1.1g040039m.g orange1.1g040090m.g orange1.1g040143m.g orange1.1g040147m.g orange1.1g040148m.g orange1.1g040175m.g orange1.1g040187m.g orange1.1g040188m.g orange1.1g040203m.g orange1.1g040221m.g orange1.1g040225m.g orange1.1g040255m.g orange1.1g040261m.g orange1.1g040287m.g orange1.1g040308m.g orange1.1g040319m.g orange1.1g040324m.g orange1.1g040357m.g orange1.1g040367m.g orange1.1g040390m.g orange1.1g040393m.g orange1.1g040435m.g orange1.1g040453m.g orange1.1g040456m.g orange1.1g040494m.g
orange1.1g040506m.g orange1.1g040524m.g orange1.1g040568m.g orange1.1g040569m.g orange1.1g040572m.g orange1.1g040599m.g orange1.1g040660m.g orange1.1g040679m.g orange1.1g040687m.g orange1.1g040718m.g orange1.1g040728m.g orange1.1g040741m.g orange1.1g040744m.g orange1.1g040756m.g orange1.1g040810m.g orange1.1g040832m.g orange1.1g040851m.g orange1.1g040861m.g orange1.1g040917m.g orange1.1g040930m.g orange1.1g040956m.g orange1.1g040989m.g orange1.1g040996m.g orange1.1g040997m.g orange1.1g041038m.g
orange1.1g041057m.g orange1.1g041188m.g orange1.1g041189m.g orange1.1g041269m.g orange1.1g041279m.g orange1.1g041282m.g orange1.1g041288m.g orange1.1g041329m.g orange1.1g041331m.g orange1.1g041385m.g orange1.1g041404m.g orange1.1g041417m.g orange1.1g041495m.g orange1.1g041504m.g orange1.1g041510m.g orange1.1g041511m.g orange1.1g041599m.g orange1.1g041607m.g orange1.1g041667m.g orange1.1g041696m.g orange1.1g041698m.g orange1.1g041707m.g orange1.1g041714m.g orange1.1g041720m.g orange1.1g041722m.g
orange1.1g041759m.g orange1.1g041823m.g orange1.1g041839m.g orange1.1g041845m.g orange1.1g041914m.g orange1.1g041957m.g orange1.1g041969m.g orange1.1g042018m.g orange1.1g042021m.g orange1.1g042033m.g orange1.1g042043m.g orange1.1g042074m.g orange1.1g042083m.g orange1.1g042131m.g orange1.1g042138m.g orange1.1g042149m.g orange1.1g042171m.g orange1.1g042174m.g orange1.1g042215m.g orange1.1g042246m.g orange1.1g042250m.g orange1.1g042280m.g orange1.1g042321m.g orange1.1g042351m.g orange1.1g042376m.g
orange1.1g042406m.g orange1.1g042420m.g orange1.1g042449m.g orange1.1g042457m.g orange1.1g042490m.g orange1.1g042510m.g orange1.1g042521m.g orange1.1g042539m.g orange1.1g042544m.g orange1.1g042565m.g orange1.1g042574m.g orange1.1g042625m.g orange1.1g042640m.g orange1.1g042680m.g orange1.1g042694m.g orange1.1g042714m.g orange1.1g042717m.g orange1.1g042741m.g orange1.1g042742m.g orange1.1g042745m.g orange1.1g042755m.g orange1.1g042756m.g orange1.1g042792m.g orange1.1g042829m.g orange1.1g042844m.g
orange1.1g042852m.g orange1.1g042855m.g orange1.1g042883m.g orange1.1g042911m.g orange1.1g042926m.g orange1.1g042947m.g orange1.1g042990m.g orange1.1g042997m.g orange1.1g042999m.g orange1.1g043011m.g orange1.1g043016m.g orange1.1g043021m.g orange1.1g043047m.g orange1.1g043078m.g orange1.1g043086m.g orange1.1g043114m.g orange1.1g043122m.g orange1.1g043131m.g orange1.1g043150m.g orange1.1g043163m.g orange1.1g043170m.g orange1.1g043197m.g orange1.1g043262m.g orange1.1g043299m.g orange1.1g043332m.g
orange1.1g043344m.g orange1.1g043360m.g orange1.1g043366m.g orange1.1g043392m.g orange1.1g043418m.g orange1.1g043430m.g orange1.1g043446m.g orange1.1g043449m.g orange1.1g043456m.g orange1.1g043477m.g orange1.1g043490m.g orange1.1g043492m.g orange1.1g043511m.g orange1.1g043514m.g orange1.1g043529m.g orange1.1g043568m.g orange1.1g043673m.g orange1.1g043736m.g orange1.1g043756m.g orange1.1g043807m.g orange1.1g043833m.g orange1.1g043847m.g orange1.1g043890m.g orange1.1g043927m.g orange1.1g043995m.g
orange1.1g044010m.g orange1.1g044023m.g orange1.1g044031m.g orange1.1g044041m.g orange1.1g044057m.g orange1.1g044070m.g orange1.1g044248m.g orange1.1g044274m.g orange1.1g044301m.g orange1.1g044311m.g orange1.1g044318m.g orange1.1g044324m.g orange1.1g044337m.g orange1.1g044344m.g orange1.1g044367m.g orange1.1g044376m.g orange1.1g044405m.g orange1.1g044409m.g orange1.1g044417m.g orange1.1g044447m.g orange1.1g044463m.g orange1.1g044471m.g orange1.1g044473m.g orange1.1g044474m.g orange1.1g044480m.g
orange1.1g044501m.g orange1.1g044502m.g orange1.1g044504m.g orange1.1g044508m.g orange1.1g044515m.g orange1.1g044528m.g orange1.1g044540m.g orange1.1g044568m.g orange1.1g044575m.g orange1.1g044582m.g orange1.1g044593m.g orange1.1g044617m.g orange1.1g044627m.g orange1.1g044636m.g orange1.1g044642m.g orange1.1g044645m.g orange1.1g044684m.g orange1.1g044696m.g orange1.1g044720m.g orange1.1g044749m.g orange1.1g044780m.g orange1.1g044805m.g orange1.1g044808m.g orange1.1g044813m.g orange1.1g044832m.g
orange1.1g044921m.g orange1.1g044926m.g orange1.1g044928m.g orange1.1g044963m.g orange1.1g044973m.g orange1.1g044984m.g orange1.1g045000m.g orange1.1g045002m.g orange1.1g045014m.g orange1.1g045021m.g orange1.1g045029m.g orange1.1g045050m.g orange1.1g045078m.g orange1.1g045086m.g orange1.1g045110m.g orange1.1g045145m.g orange1.1g045151m.g orange1.1g045213m.g orange1.1g045218m.g orange1.1g045230m.g orange1.1g045255m.g orange1.1g045256m.g orange1.1g045258m.g orange1.1g045265m.g orange1.1g045279m.g
orange1.1g045306m.g orange1.1g045315m.g orange1.1g045355m.g orange1.1g045383m.g orange1.1g045399m.g orange1.1g045475m.g orange1.1g045479m.g orange1.1g045485m.g orange1.1g045489m.g orange1.1g045490m.g orange1.1g045527m.g orange1.1g045536m.g orange1.1g045574m.g orange1.1g045589m.g orange1.1g045610m.g orange1.1g045617m.g orange1.1g045622m.g orange1.1g045652m.g orange1.1g045656m.g orange1.1g045671m.g orange1.1g045684m.g orange1.1g045711m.g orange1.1g045712m.g orange1.1g045732m.g orange1.1g045745m.g
orange1.1g045749m.g orange1.1g045783m.g orange1.1g045793m.g orange1.1g045794m.g orange1.1g045799m.g orange1.1g045828m.g orange1.1g045830m.g orange1.1g045836m.g orange1.1g045840m.g orange1.1g045871m.g orange1.1g045910m.g orange1.1g045926m.g orange1.1g045930m.g orange1.1g045975m.g orange1.1g045986m.g orange1.1g045988m.g orange1.1g046001m.g orange1.1g046011m.g orange1.1g046037m.g orange1.1g046071m.g orange1.1g046083m.g orange1.1g046084m.g orange1.1g046091m.g orange1.1g046095m.g orange1.1g046097m.g
orange1.1g046132m.g orange1.1g046141m.g orange1.1g046148m.g orange1.1g046189m.g orange1.1g046216m.g orange1.1g046217m.g orange1.1g046219m.g orange1.1g046263m.g orange1.1g046293m.g orange1.1g046304m.g orange1.1g046347m.g orange1.1g046370m.g orange1.1g046387m.g orange1.1g046392m.g orange1.1g046414m.g orange1.1g046417m.g orange1.1g046419m.g orange1.1g046441m.g orange1.1g046451m.g orange1.1g046460m.g orange1.1g046490m.g orange1.1g046502m.g orange1.1g046524m.g orange1.1g046545m.g orange1.1g046548m.g
orange1.1g046567m.g orange1.1g046589m.g orange1.1g046616m.g orange1.1g046633m.g orange1.1g046653m.g orange1.1g046691m.g orange1.1g046697m.g orange1.1g046700m.g orange1.1g046709m.g orange1.1g046721m.g orange1.1g046746m.g orange1.1g046764m.g orange1.1g046777m.g orange1.1g046779m.g orange1.1g046783m.g orange1.1g046789m.g orange1.1g046797m.g orange1.1g046827m.g orange1.1g046833m.g orange1.1g046836m.g orange1.1g046843m.g orange1.1g046867m.g orange1.1g046871m.g orange1.1g046884m.g orange1.1g046939m.g
orange1.1g046979m.g orange1.1g046997m.g orange1.1g047012m.g orange1.1g047014m.g orange1.1g047029m.g orange1.1g047072m.g orange1.1g047083m.g orange1.1g047123m.g orange1.1g047144m.g orange1.1g047168m.g orange1.1g047241m.g orange1.1g047277m.g orange1.1g047293m.g orange1.1g047297m.g orange1.1g047348m.g orange1.1g047363m.g orange1.1g047379m.g orange1.1g047381m.g orange1.1g047408m.g orange1.1g047530m.g orange1.1g047536m.g orange1.1g047597m.g orange1.1g047608m.g orange1.1g047684m.g orange1.1g047703m.g
orange1.1g047734m.g orange1.1g047764m.g orange1.1g047765m.g orange1.1g047771m.g orange1.1g047775m.g orange1.1g047790m.g orange1.1g047795m.g orange1.1g047819m.g orange1.1g047857m.g orange1.1g047905m.g orange1.1g047911m.g orange1.1g047918m.g orange1.1g047953m.g orange1.1g047989m.g orange1.1g048058m.g orange1.1g048098m.g orange1.1g048172m.g orange1.1g048188m.g orange1.1g048199m.g orange1.1g048229m.g orange1.1g048246m.g orange1.1g048257m.g orange1.1g048285m.g orange1.1g048302m.g orange1.1g048314m.g
orange1.1g048317m.g orange1.1g048323m.g orange1.1g048346m.g orange1.1g048355m.g orange1.1g048384m.g orange1.1g048388m.g orange1.1g048391m.g orange1.1g048404m.g orange1.1g048416m.g orange1.1g048425m.g orange1.1g048444m.g orange1.1g048452m.g orange1.1g048489m.g orange1.1g048490m.g orange1.1g048504m.g orange1.1g048552m.g orange1.1g048564m.g orange1.1g048574m.g orange1.1g048638m.g orange1.1g048642m.g orange1.1g048715m.g orange1.1g048735m.g orange1.1g048807m.g
